Organism: Daucus carota
Source: MapMan bin assignment (PLAZA 5.0)

Genes assigned to this bin (2):
- DCAR_015296
- DCAR_019097

MapMan bin: Nucleotide metabolism > purines > salvage pathway > adenosine kinase
Identifier: 6.1.3.3
Parent bin: Nucleotide metabolism > purines > salvage pathway
